Pathway: Lysine biosynthesis - Babylonia areolata (ivory shell)
KEGG pathway barl00300
Organism: Babylonia areolata (ivory shell) (Eukaryotes > Animals > other Protostomes > Mollusks)
The steps and any description are KEGG's general ones. This genome's genes are matched to them by orthology.
Only part of this genome's gene assignments is listed here.
Class: Metabolism > Amino acid metabolism

Reactions:
- LL-2,6-Diaminoheptanedioate <=> meso-2,6-Diaminoheptanedioate (R02735, EC 5.1.1.7). Catalysed by diaminopimelate epimerase: 143287874.
